One subsystem of 2652276.4 (emmamglass/ProbioticsAndWomensHealth), a genome-scale metabolic model of Holdemanella porci: 16 reactions and 34 genes.
The model file names no subsystems; reactions are grouped by the subsystem or pathway that their identifiers have in BiGG, VMH, KEGG or MetaCyc, so a group may be only a fragment of its pathway.
Identifiers like euc:EC1_16460 are KEGG genes, often of other species, which seem to stand in for this genome's matching genes.

1. 2-Oxosuccinamate amidohydrolase, EC 3.5.1.-, 3.5.1.3
   2-Oxosuccinamate + H2O <=> NH3 + Oxaloacetate  (cytosol)
   Genes: euc:EC1_16460

2. 2-oxoglutarate-glutamate aminotransferase, EC 2.6.1.1
   2-Oxoglutarate + L-Aspartate <=> L-Glutamate + Oxaloacetate  (cytosol)
   Genes: nam:NAMH_0822

3. GOGAT, EC 1.4.1.13
   NADP + 2 L-Glutamate <=> NADPH + 2-Oxoglutarate + L-Glutamine + H+  (cytosol)
   Genes: aarg:Aargi30884_05840 or fro:AALO17_13010 or fro:AALO17_13000 or dori:FH5T_11755

4. Glutamate Dehydrogenase 2, EC 1.4.1.3, 1.4.1.4
   H2O + NADP + L-Glutamate <=> NADPH + NH3 + 2-Oxoglutarate + H+  (cytosol)
   Genes: aarg:Aargi30884_05840 or fro:AALO17_13010 or fro:AALO17_13000 or dori:FH5T_11755 or euc:EC1_02850

5. 2-Oxoglutaramate amidohydrolase, EC 3.5.1.-, 3.5.1.111, 3.5.1.3
   2-Oxoglutaramate + H2O <=> NH3 + 2-Oxoglutarate  (cytosol)
   Genes: euc:EC1_16460

6. AS, EC 6.3.5.4
   L-Aspartate + L-Glutamine + H2O + ATP => L-Asparagine + PPi + AMP + L-Glutamate + 2 H+  (cytosol)
   Genes: bpb:bpr_I0121 or mer:MMINT_07720

7. Glucosamine--Fructose-6-Phosphate Aminotransferase (Isomerizing), EC 2.6.1.16
   L-Glutamine + D-fructose-6-phosphate <=> L-Glutamate + D-Glucosamine phosphate  (cytosol)
   Genes: rva:Rvan_3459 or fro:AALO17_27680 or lfb:C1X05_09295 or eel:EUBELI_01245 or thp:BG95_03115 or mets:DK389_04495 or dth:DICTH_1510 or fma:FMG_1216

8. Glutamate-Ammonia Ligase, EC 6.3.1.2
   ATP + NH3 + L-Glutamate => ADP + Phosphate + L-Glutamine + H+  (cytosol)
   Genes: euc:EC1_02230 or tsu:Tresu_0209 or fro:AALO17_12980

9. GLUN, EC 3.5.1.2, 3.5.1.38, 6.3.5.4
   H2O + L-Glutamine => NH3 + L-Glutamate  (cytosol)
   Genes: fro:AALO17_01600 or csc:Csac_2228 or haxi:HAALTHF_04080n or euc:EC1_01150 or euc:EC1_12630 or csh:Closa_3825

10. (S)-1-Pyrroline-5-Carboxylate:Nad+ Oxidoreductase, EC 1.5.1.12
   1-Pyrroline-5-carboxylate + 2 H2O + NAD <=> NADH + L-Glutamate + H+  (cytosol)

11. ASNN, EC 3.5.1.1, 3.5.1.38
   H2O + L-Asparagine => NH3 + L-Aspartate  (cytosol)
   Genes: ftn:FTN_0588 or euc:EC1_07950

12. L-ASPARTATE-OXIDASE-RXN, EC 1.4.3.16, 1.4.3.2
   H2O + O2 + L-Aspartate => NH3 + H2O2 + Oxaloacetate  (cytosol)
   Genes: bhan:CGC63_08865

13. ARGSS, EC 6.3.4.5
   ATP + L-Aspartate + Citrulline => PPi + AMP + 2 H+ + L-Argininosuccinate  (cytosol)
   Genes: fro:AALO17_09650

14. 2-(Nomega-L-arginino)succinate arginine-lyase (fumarate-forming), EC 4.3.2.1
   L-Argininosuccinate <=> L-Arginine + Fumarate  (cytosol)
   Genes: ciu:G4D55_11765 or ccel:CCDG5_1714

15. L-Aspartate ammonia-lyase, EC 3.5.1.38, 4.3.1.1
   L-Aspartate <=> NH3 + Fumarate  (cytosol)
   Genes: slr:L21SP2_1966

16. L-Aspartate:ammonia ligase (AMP-forming), EC 6.3.1.1, 6.3.5.4
   ATP + NH3 + L-Aspartate => PPi + AMP + 2 H+ + L-Asparagine  (cytosol)
   Genes: euc:EC1_16070

Genes: bpb:bpr_I0121, mer:MMINT_07720, ciu:G4D55_11765, ccel:CCDG5_1714, aarg:Aargi30884_05840, fro:AALO17_13010, fro:AALO17_13000, dori:FH5T_11755, euc:EC1_02850, rva:Rvan_3459, fro:AALO17_27680, lfb:C1X05_09295, eel:EUBELI_01245, thp:BG95_03115, mets:DK389_04495, dth:DICTH_1510, fma:FMG_1216, ftn:FTN_0588, euc:EC1_07950, fro:AALO17_01600, csc:Csac_2228, haxi:HAALTHF_04080n, euc:EC1_01150, euc:EC1_12630, csh:Closa_3825, euc:EC1_02230, tsu:Tresu_0209, fro:AALO17_12980, bhan:CGC63_08865, nam:NAMH_0822, euc:EC1_16460, fro:AALO17_09650, euc:EC1_16070, slr:L21SP2_1966

Subsystem: Alanine, aspartate and glutamate metabolism